# Cytoskeleton organisation > microfilament network > actin organisation > regulator protein (CAP1)

Organism: Cenchrus purpureus
Source: MapMan bin assignment (PLAZA 5.0)

Genes assigned to this bin (6):
- GWHGAORA019464
- GWHGAORA036523
- GWHGAORA051157
- GWHGAORA001994
- GWHGAORA001986
- GWHGAORA051128

Identifier: 20.2.3.2
Parent bin: Cytoskeleton organisation > microfilament network > actin organisation
